microRNA family: miR-375 (seed UUGUUCG)
Species: Canis lupus familiaris
Database: TargetScanHuman 8.0
Description: Members: cfa-miR-375 UUUGUUCGUUCGGCUCGCGUGA
Method: default predictions from seed matches in 3' UTRs; a lower score predicts stronger repression; sites lie in this species' sequence aligned to the human 3' UTR, and genes are matched by the human symbol

Cumulative weighted context++ score -0.4 or lower (7):
AC006372.1, C3orf38, ELAVL4, PAX6, RASSF4, SDHAF3, SLC16A2

Score from -0.4 to -0.2 (28):
C19orf44 CCDC39 CERS6 CHSY1 EIF4G3 FZD8 GMFB HNF1B IFT20 IGFBP4 KCNE3 LGALSL LRP5 MAL2 MXI1 PDE4D PDGFC PIP4P2 POU4F1 SHOX2 TIMM8A TSC22D2 UBE2E2 WWC2 XPR1
YBX1 ZFP36L2 ZFPM2

Score weaker than -0.2, or not scored (242):
ABI2, ABRAXAS2, ACSL3, ADGRL1, AEBP2, AHR, AKAP1, AL117190.3, ANGEL2, ANKHD1, AP1AR, AP1S1, AP5M1, ARHGEF12, ARL4C, ASCL1, ATG14, ATG2B, ATP7A, ATXN1, ATXN7, ATXN7L1, AZI2, B3GAT2, BACH2,
BBOF1, BLTP3B, BMPR2, BNC2, C15orf41, C17orf85, C7orf60, C8orf86, CADM1, CASZ1, CBX2, CCDC117, CCDC171, CCND2, CDC37L1, CDKN2C, CEP41, CHD7, CHRNB1, CNIH4, COL4A4, CORO2A, CREBZF, CSNK2A1, CTBP2,
CYB5B, DACH1, DESI1, DIAPH2, DIP2C, DLG3, DNAJC16, DNM1L, DST, EBF3, EHMT1, EIF1, EIF3H, EIF4H, ELAVL2, ELAVL3, ELFN2, ELK4, EMC3, ENAH, EPB41L2, EPHA4, ERC1, EXT2, FAM168B,
FOXF1, FTSJ3, GAN, GATA6, GATAD2A, GOSR1, GPATCH2L, GPD2, GPM6A, GREM2, GRIK2, GRIN2B, HAS2, HERPUD1, HIVEP2, HLCS, HOXA3, HOXA5, HOXD12, HSPH1, IFT74, IGSF10, IKZF3, IKZF4, ING5,
INSIG2, INSM1, INSR, JADE2, JAK2, JUND, KCNAB3, KCNJ3, KDM7A, KIAA1549L, KLF12, KLF4, KLF5, KLHL3, LHX9, LOC483211, LOC489516, LRAT, LSM12, LYSMD3, MAP3K1, MATR3, MBNL1, MBNL3, MED13,
MIER3, MLK4, MLLT1, MOB1A, MSI1, MSL2, MTCL3, MYO9A, NAT10, NBEA, NDUFB9, NFIA, NFIX, NLK, NOTCH2, NR5A2, NR6A1, NUFIP2, ORMDL2, OTP, OTUD7B, PACSIN1, PALS1, PATZ1, PAX2,
PDE11A, PDE5A, PDGFA, PDK3, PDPK1, PHLDA1, PIAS1, PITPNA, PLEKHA3, PLXNA4, PPAP2B, PPARGC1B, PPP2R2A, PRKD1, PRP4K, PTPN3, PTPN4, PURB, QKI, RASSF2, RASSF8, RBM27, RBM47, RBM48, RBPJ,
RIC1, RNASEH2B, RORB, RP11-1055B8.7, RPN1, RS1, RTF1, SACK1F, SAR1A, SEMA6D, SENP2, SEPHS1, SERBP1, SETBP1, SETX, SFXN1, SGMS1, SHANK3, SHB, SKI, SLC11A2, SLC25A12, SLC31A1, SLC4A4, SLC7A11,
SOCS5, SOX12, SOX14, SOX21, SOX6, SP1, SPAG9, SPRY3, SRRM3, SRSF10, STX7, SWAP70, SYNJ2BP, SYP, SYPL2, TBC1D9, TCF12, TCF4, TMEM170A, TMEM26, TMEM65, TNPO1, TNPO3, TRPS1, TSC1,
UBA2, UBE3A, UNC13A, USP1, USP13, USPL1, VAT1L, VPS53, VTI1A, WNT8B, YAP1, YWHAB, ZBTB20, ZFHX4, ZNF366, ZNF8, ZRANB1
